Organism: Schrenkiella parvula
Source: MapMan bin assignment (PLAZA 5.0)

Genes assigned to this bin (1):
- Sp5g05400

MapMan bin: Protein modification > lipidation > glycophosphatidylinositol (GPI) anchor addition > GPI pre-assembly > GPI N-acetylglucosamine transferase complex > component PIG-Q
Identifier: 18.3.4.1.1.5
Parent bin: Protein modification > lipidation > glycophosphatidylinositol (GPI) anchor addition > GPI pre-assembly > GPI N-acetylglucosamine transferase complex
